Organism: Solanum lycopersicum
Source: MapMan bin assignment (MapMan store resource 539)

Genes assigned to this bin (1):
- ndhE (NADH-plastoquinone oxidoreductase subunit 4L)

MapMan bin: Photosynthesis > photophosphorylation > chlororespiration > NADH dehydrogenase-like (NDH) complex > membrane subcomplex M > component NdhE
Identifier: 1.1.8.1.1.5
Parent bin: Photosynthesis > photophosphorylation > chlororespiration > NADH dehydrogenase-like (NDH) complex > membrane subcomplex M
